Propanoate metabolism in Intrasporangium calvum DSM 43043
Subsystem of EMBL GEMs Intrasporangium calvum DSM 43043, a genome-scale metabolic model of Intrasporangium calvum DSM 43043. It holds 3 reactions and 4 genes.
The model file names no subsystems; reactions are grouped by the subsystem or pathway that their identifiers have in BiGG, VMH, KEGG or MetaCyc, so a group may be only a fragment of its pathway.

1. Acetyl-CoA synthase (propionate), EC 6.2.1.17
   ATP + CoA + Propionate (n-C3:0) => AMP + Propanoyl-CoA + Diphosphate  (cytosol)
   Genes: WP_013491382.1 or WP_013493086.1

2. Propionyl-CoA carboxylase, EC 6.4.1.3
   ATP + Bicarbonate + Propanoyl-CoA => ADP + H+ + (S)-Methylmalonyl-CoA + Phosphate  (cytosol)
   Genes: WP_013492069.1

3. (S)-Methylmalonate semialdehyde:NAD+ oxidoreductase (CoA-propanoylating), EC 1.2.1.27
   CoA + NAD+ + (S)-Methylmalonate semialdehyde => CO2 + NADH + Propanoyl-CoA  (cytosol)
   Genes: WP_013492586.1

Genes: WP_013491382.1, WP_013493086.1, WP_013492586.1, WP_013492069.1